Organism: Ceratophyllum demersum
Source: MapMan bin assignment (PLAZA 5.0)

Serpin (1):
CDE02G4184

Bowman-Birk (3):
CDE01G0137, CDE01G0208, CDE06G2311

PR6 (4):
CDE02G1758, CDE03G0139, CDE03G0306, CDE03G0400

Cystatin (9):
CDE06G2330, CDE08G1526, CDE04G0434, CDE06G1510, CDE07G0061, CDE04G3070, CDE07G0775, CDE09G0913, CDE02G2182

MapMan bin: Protein homeostasis > proteolysis > protease inhibitor activities
Identifier: 19.4.6
Parent bin: Protein homeostasis > proteolysis
Child terms with annotated genes: Protein homeostasis > proteolysis > protease inhibitor activities > Serpin protease inhibitor (1); Protein homeostasis > proteolysis > protease inhibitor activities > Bowman-Birk protease inhibitor (3); Protein homeostasis > proteolysis > protease inhibitor activities > PR6 protease inhibitor (4); Protein homeostasis > proteolysis > protease inhibitor activities > Cystatin protease inhibitor (9)
